One subsystem of ecYeastGEM_batch (ecModels, model), a genome-scale metabolic model of Saccharomyces cerevisiae S288C: 7 reactions and 3 genes.

- 2-oxobutanoate + H+ + pyruvate → pmet_r_0016 in the mitochondrion. 2-aceto-2-hydroxybutanoate synthase (arm), encoded by (ILV6 [YCL009C] and ILV2 [YMR108W]) or ILV2 [YMR108W].
- pmet_r_0016 [mitochondrion] + 1.7253e-05 prot_P07342 [cytoplasm] + 1.7253e-05 prot_P25605 [cytoplasm] → (S)-2-acetyl-2-hydroxybutanoate [mitochondrion] + carbon dioxide [mitochondrion]. 2-aceto-2-hydroxybutanoate synthase (No1), encoded by ILV6 [YCL009C] and ILV2 [YMR108W].
- pmet_r_0016 [mitochondrion] + 1.7253e-05 prot_P07342 [cytoplasm] → (S)-2-acetyl-2-hydroxybutanoate [mitochondrion] + carbon dioxide [mitochondrion]. 2-aceto-2-hydroxybutanoate synthase (No2), encoded by ILV2 [YMR108W].
- (2R,3S)-3-isopropylmalate + NAD + 3.0694e-05 prot_P04173 → (2S)-2-isopropyl-3-oxosuccinate + H+ + NADH in the cytoplasm. 3-isopropylmalate dehydrogenase (No1), encoded by LEU2 [YCL018W].
- H+ + 2 pyruvate → pmet_r_0097 in the mitochondrion. acetolactate synthase (arm), encoded by (ILV6 [YCL009C] and ILV2 [YMR108W]) or ILV2 [YMR108W].
- 3.4507e-05 prot_P07342 [cytoplasm] + 3.4507e-05 prot_P25605 [cytoplasm] + pmet_r_0097 [mitochondrion] → 2-acetyllactic acid [mitochondrion] + carbon dioxide [mitochondrion]. acetolactate synthase (No1), encoded by ILV6 [YCL009C] and ILV2 [YMR108W].
- 3.4507e-05 prot_P07342 [cytoplasm] + pmet_r_0097 [mitochondrion] → 2-acetyllactic acid [mitochondrion] + carbon dioxide [mitochondrion]. acetolactate synthase (No2), encoded by ILV2 [YMR108W].

Genes: ILV6, ILV2, LEU2

Subsystem: C5-Branched dibasic acid metabolism